Molybdopterin biosynthesis in Pollutimonas thiosulfatoxidans

Class: Cofactor biosynthesis. Proteins placed by automatic annotation (unreviewed entries).

Member: molybdopterin synthase (EC 2.8.1.12). Genes: CKA81_00715 (A0A410G8D3)
  2 [molybdopterin-synthase sulfur-carrier protein]-C-terminal-Gly-aminoethanethioate + cyclic pyranopterin phosphate + H2O = molybdopterin + 2 [molybdopterin-synthase sulfur-carrier protein]-C-terminal Gly-Gly + 2 H(+) [RHEA:26333]
Member: molybdopterin adenylyltransferase (EC 2.7.7.75). Genes: CKA81_00980 (A0A410G8C6)
  molybdopterin + ATP + H(+) = adenylyl-molybdopterin + diphosphate [RHEA:31331]
Member: molybdopterin molybdotransferase (EC 2.10.1.1). Genes: CKA81_00705 (A0A410G878)
  adenylyl-molybdopterin + molybdate = Mo-molybdopterin + AMP + H(+) [RHEA:35047]
Member: GTP 3',8-cyclase (EC 4.1.99.22). Genes: moaA (CKA81_00695, A0A410G8A2)
  GTP + AH2 + S-adenosyl-L-methionine = (8S)-3',8-cyclo-7,8-dihydroguanosine 5'-triphosphate + 5'-deoxyadenosine + L-methionine + A + H(+) [RHEA:49576]
Member: cyclic pyranopterin monophosphate synthase (EC 4.6.1.17). Genes: moaC (CKA81_00725, A0A410GGH7)
  (8S)-3',8-cyclo-7,8-dihydroguanosine 5'-triphosphate = cyclic pyranopterin phosphate + diphosphate [RHEA:49580]
Other members. Genes: CKA81_00720 (A0A410G892), moaB (CKA81_00710, A0A410G8B6)
